A KEGG organism pathway
Organism: Streptococcus iniae ISNO (Prokaryotes > Bacteria > Bacilli > Streptococcus)
Genes are placed on KEGG's reference pathway by orthology. The organism may not use every step.

Reaction sequence 1:
1) D-Glucose 1-phosphate => dTDP-glucose. dTTP + D-Glucose 1-phosphate <=> Diphosphate + dTDP-glucose (R02328, EC 2.7.7.24). Catalysed by glucose-1-phosphate thymidylyltransferase: DW64_03680.
2) dTDP-glucose => dTDP-4-oxo-6-deoxy-D-glucose. dTDP-glucose <=> dTDP-4-oxo-6-deoxy-D-glucose + H2O (R06513, EC 4.2.1.46). Catalysed by dTDP-glucose 4,6-dehydratase: DW64_03690.
3) dTDP-4-oxo-6-deoxy-D-glucose <=> dTDP-4-dehydro-beta-L-rhamnose (R06514, EC 5.1.3.13). Catalysed by dTDP-4-dehydrorhamnose 3,5-epimerase: DW64_03685.
4) dTDP-4-dehydro-beta-L-rhamnose => dTDP-L-rhamnose. dTDP-L-rhamnose + NADP+ <=> dTDP-4-dehydro-beta-L-rhamnose + NADPH + H+ (R02777, EC 1.1.1.133). Catalysed by dTDP-4-dehydrorhamnose reductase: DW64_05725.

Further reactions:
* UDP-N-acetyl-alpha-D-glucosamine => UDP-2-acetamido-4-dehydro-2,6-dideoxyglucose. UDP-N-acetyl-alpha-D-glucosamine <=> UDP-2-acetamido-4-dehydro-2,6-dideoxyglucose + H2O (R10266, EC 4.2.1.135). Catalysed by UDP-N-acetylglucosamine 4,6-dehydratase: DW64_04025.
* UDP-glucose => UDP-glucuronate. UDP-glucose + H2O + 2 NAD+ <=> UDP-glucuronate + 2 NADH + 2 H+ (R00286, EC 1.1.1.22). Catalysed by UDPglucose 6-dehydrogenase: DW64_04080, DW64_09390.
* N-Acetylneuraminate => N-Acetyl-D-mannosamine. N-Acetylneuraminate <=> N-Acetyl-D-mannosamine + Pyruvate (R01811, EC 4.1.3.3). Catalysed by N-acetylneuraminate lyase: DW64_09115.
* D-Glucose 1-phosphate <=> UDP-glucose. UTP + D-Glucose 1-phosphate <=> Diphosphate + UDP-glucose (R00289, EC 2.7.7.9). Catalysed by UTP--glucose-1-phosphate uridylyltransferase: DW64_09365.
* N-Acetyl-alpha-D-glucosamine 1-phosphate => UDP-N-acetyl-alpha-D-glucosamine. UTP + N-Acetyl-alpha-D-glucosamine 1-phosphate <=> Diphosphate + UDP-N-acetyl-alpha-D-glucosamine (R00416, EC 2.7.7.23). Catalysed by bifunctional UDP-N-acetylglucosamine pyrophosphorylase / glucosamine-1-phosphate N-acetyltransferase: glmU (DW64_06985).

Compounds on the reference map, across all species:
UDP-glucose; UDP-N-acetyl-alpha-D-glucosamine; UDP-alpha-D-galactose; D-Fructose 6-phosphate; GDP-mannose; D-Glucose 1-phosphate; CMP-N-acetylneuraminate; UDP-glucuronate; UDP-N-acetyl-D-galactosamine; N-Acetylneuraminate; D-Mannose 6-phosphate; GDP-L-fucose; CDP-glucose; UDP-D-galacturonate; D-Mannose 1-phosphate; N-Acetyl-D-mannosamine; dTDP-4-dehydro-beta-L-rhamnose; dTDP-glucose; UDP-N-acetyl-D-mannosamine; CDP-4-dehydro-6-deoxy-D-glucose; GDP-4-dehydro-6-deoxy-D-mannose; CDP-abequose; UDP-L-iduronate; GDP-6-deoxy-D-talose; GDP-6-deoxy-D-mannose; dTDP-6-deoxy-beta-L-talose; dTDP-L-rhamnose; CDP-3,6-dideoxy-D-glucose; CDP-3,6-dideoxy-D-mannose; UDP-alpha-D-galactofuranose; dTDP-4-amino-4,6-dideoxy-D-glucose; CDP-4-dehydro-3,6-dideoxy-D-glucose; dTDP-4-amino-4,6-dideoxy-D-galactose; N-Acetyl-alpha-D-glucosamine 1-phosphate; UDP-N-acetyl-2-amino-2-deoxy-D-glucuronate; UDP-2-acetamido-4-dehydro-2,6-dideoxyglucose; UDP-2-acetamido-4-amino-2,4,6-trideoxy-alpha-D-glucose; dTDP-4-acetamido-4,6-dideoxy-D-glucose; UDP-N-acetyl-D-mannosaminouronate; dTDP-D-fucose; dTDP-4-oxo-6-deoxy-D-glucose; dTDP-3-oxo-6-deoxy-D-glucose; dTDP-3-amino-3,6-dideoxy-D-glucose; UDP-N-acetyl-D-galactosaminuronic acid; CDP-4-dehydro-3,6-dideoxy-D-glucose epimer; CDP-ascarylose; UDP-2,3-diacetamido-2,3-dideoxy-alpha-D-glucuronate; UDP-2,3-diacetamido-2,3-dideoxy-alpha-D-mannuronate; UDP-2-acetamido-2,6-dideoxy-beta-L-arabino-hexos-4-ulose; dTDP-3-amino-3,6-dideoxy-alpha-D-galactopyranose; dTDP-3-dehydro-6-deoxy-alpha-D-galactopyranose; UDP-4-amino-4,6-dideoxy-N-acetyl-beta-L-altrosamine; UDP-2,4-bis(acetamido)-2,4,6-trideoxy-beta-L-altropyranose; 2,4-Bis(acetamido)-2,4,6-trideoxy-beta-L-altropyranose; Pseudaminic acid; CMP-pseudaminic acid; dTDP-3-acetamido-3,6-dideoxy-alpha-D-galactopyranose; UDP-2-acetamido-3-amino-2,3-dideoxy-alpha-D-glucuronate; UDP-2-acetamido-2-deoxy-alpha-D-ribo-hex-3-uluronate; dTDP-4-acetamido-4,6-dideoxy-alpha-D-galactose; GDP-4-dehydro-3,6-dideoxy-alpha-D-mannose; GDP-beta-L-colitose; GDP-4-amino-4,6-dideoxy-alpha-D-mannose; GDP-4-acetamido-4,6-dideoxy-alpha-D-mannose; dTDP-alpha-D-fucofuranose; UDP-2-acetamido-2,6-dideoxy-beta-L-talose; UDP-2-acetamido-2,6-dideoxy-beta-L-lyxo-4-hexulose; UDP-N-acetyl-beta-L-fucosamine; UDP-2-acetamido-2-deoxy-alpha-D-galacturonamide; UDP-2,3-dideoxy-2-acetamido-3-acetamidino-alpha-D-mannuronic acid; UDP-2-acetamido-4-(D-alanylamino)-2,4,6-trideoxy-alpha-D-glucopyranose; UDP-2-acetamido-4-(D-alanylamino)-2,4,6-trideoxy-alpha-D-mannopyranose; 2-Acetamido-4-(D-alanylamino)-2,4,6-trideoxy-D-mannopyranose; 5-N-Acetyl-7-N-(D-alanyl)-legionaminic acid; CMP-5-N-acetyl-7-N-(D-alanyl)-legionaminic acid; UDP-2,4-diacetamido-2,4,6-trideoxy-beta-L-idose; UDP-2,4-diacetamido-2,4,6-trideoxy-beta-L-gulose; 2,4-Diacetamido-2,4,6-trideoxy-beta-L-gulose; 5,7-Diacetamido-3,5,7,9-tetradeoxy-L-glycero-D-galacto-non-2-ulosonic acid; CMP-5,7-diacetamido-3,5,7,9-tetradeoxy-L-glycero-D-galacto-non-2-ulosonic acid; dTDP-3-acetamido-3,6-dideoxy-alpha-D-glucose; UDP-2-acetamido-2,6-dideoxy-beta-L-mannose; UDP-2-acetamido-2,6-dideoxy-beta-L-glucose; UDP-2-acetamido-2,6-dideoxy-alpha-D-galactose; UDP-2-acetamido-2,6-dideoxy-alpha-D-glucose; UDP-2,6-dideoxy-2-acetamidino-beta-L-galactose; UDP-4-amino-4,6-dideoxy-N-acetyl-beta-L-idosamine; GDP-N-formyl-alpha-D-perosamine; UDP-2-acetamido-4-amino-2,4,6-trideoxy-D-galactose; UDP-2-acetamido-2-deoxy-L-altruronic acid

Name of this pathway: O-Antigen nucleotide sugar biosynthesis - Streptococcus iniae ISNO
KEGG pathway sio00541
Class: Metabolism > Glycan biosynthesis and metabolism

The O-antigen is a repetitive glycan polymer with a repeat unit of two to six sugar residues, and comprises the outermost and immunogenic domain of the lipopolysaccharide (map00540). Most of the sugar residues are derived from nucleotide sugars and the genes for their biosynthesis seem to be well conserved among Gram-negative bacterial species. They include UDP-sugars synthesized from Glc-1P via UDP-Glc or from GlcNAc-1P via UDP-GlcNAc, GDP-sugars synthesized from Fru-6P via GDP-Man, and dTDP-sugars and CDP-sugars synthesized from Glc-1P via dTDP-Glc and CDP-Glc, respectively. CMP-sugars are also synthesized from UDP-GlcNAc. The O-antigen nucleotide sugar biosynthesis genes often form gene clusters with glycosyltransferase genes and other processing genes such as for translocation and polymerization.

Modules complete in this genome:
* dTDP-L-Rha biosynthesis, Glc-1P => dTDP-L-Rha (M00793)

Related pathways:
* Amino sugar and nucleotide sugar metabolism
